Clavibacter michiganensis MAFF 730239
=====================================

Carbohydrate-active enzymes of this genome, by CAZy family (locus or protein name [GenBank protein]).
Taxonomy ID: 28447
Lineage: cellular organisms; Bacteria; Bacillati; Actinomycetota; Actinomycetes; Micrococcales; Microbacteriaceae; Clavibacter
Glycoside Hydrolases (GH) in 63 proteins; GlycosylTransferases (GT) in 49 proteins; Polysaccharide Lyases (PL) in 5 proteins; Carbohydrate Esterases (CE) in 3 proteins; Auxiliary Activitys (AA) in 1 proteins; Carbohydrate-Binding Modules (CBM) in 11 proteins

GH1
  MAFF730239_08710 [BGX04880.1]
  MAFF730239_30350 [BGX07044.1]
  MAFF730239_22890 [BGX06298.1]
  MAFF730239_30480 [BGX07057.1]
GH2
  MAFF730239_30370 [BGX07046.1]
  MAFF730239_01520 [BGX04161.1]
  MAFF730239_21490 [BGX06158.1]
  MAFF730239_03080 [BGX04317.1]
GH3
  MAFF730239_30530 [BGX07062.1]
  MAFF730239_30360 [BGX07045.1]
  MAFF730239_31210 [BGX07130.1]
  MAFF730239_30540 [BGX07063.1]
  MAFF730239_02500 [BGX04259.1]
  MAFF730239_10320 [BGX05041.1]
  MAFF730239_30390 [BGX07048.1]
  MAFF730239_09360 [BGX04945.1]
GH4
  MAFF730239_03010 [BGX04310.1]
GH5+CBM2
  MAFF730239_24740 [BGX06483.1]
GH10
  MAFF730239_30460 [BGX07055.1]
  MAFF730239_17030 [BGX05712.1]
GH13
  MAFF730239_14480 (TreY) [BGX05457.1]
  MAFF730239_04930 [BGX04502.1]
  MAFF730239_17440 (Tres_1) [BGX05753.1]
  MAFF730239_25570 (fragment) [BGX06566.1]
  MAFF730239_24250 (Tres_2) [BGX06434.1]
  MAFF730239_14140 [BGX05423.1]
  MAFF730239_28410 [BGX06850.1]
GH15
  MAFF730239_08230 [BGX04832.1]
  MAFF730239_10640 [BGX05073.1]
GH26
  MAFF730239_22930 [BGX06302.1]
  MAFF730239_27320 [BGX06741.1]
  MAFF730239_27310 [BGX06740.1]
GH28
  MAFF730239_29140 [BGX06923.1]
GH31
  MAFF730239_03150 [BGX04324.1]
  MAFF730239_30280 (YicI) [BGX07037.1]
GH32
  MAFF730239_05830 (LevB) [BGX04592.1]
GH35
  MAFF730239_30340 [BGX07043.1]
  MAFF730239_27400 [BGX06749.1]
GH36
  MAFF730239_02710 [BGX04280.1]
GH38
  MAFF730239_03000 [BGX04309.1]
  MAFF730239_12550 [BGX05264.1]
GH43
  MAFF730239_22470 [BGX06256.1]
  MAFF730239_30330 [BGX07042.1]
GH43+CBM91
  MAFF730239_30240 [BGX07033.1]
GH51
  MAFF730239_02630 [BGX04272.1]
  MAFF730239_24660 [BGX06475.1]
GH68
  MAFF730239_05840 [BGX04593.1]
GH78
  MAFF730239_30310 [BGX07040.1]
GH95
  MAFF730239_02320 [BGX04241.1]
GH114
  MAFF730239_04340 [BGX04443.1]
GH127
  MAFF730239_07830 [BGX04792.1]
GH184
  MAFF730239_27500 [BGX06759.1]
  MAFF730239_31700 [BGX07179.1]
GHnc
  MAFF730239_18300 [BGX05839.1]
  MAFF730239_02900 [BGX04299.1]
  MAFF730239_28250 [BGX06834.1]
GT1
  MAFF730239_01320 [BGX04141.1]
  MAFF730239_04640 [BGX04473.1]
  MAFF730239_01740 [BGX04183.1]
GT2
  MAFF730239_12770 (fragment) [BGX05286.1]
  MAFF730239_10060 [BGX05015.1]
  MAFF730239_10120 [BGX05021.1]
  MAFF730239_16350 (WcaE) [BGX05644.1]
  MAFF730239_10100 [BGX05019.1]
  MAFF730239_22960 [BGX06305.1]
  MAFF730239_13630 [BGX05372.1]
  MAFF730239_10070 [BGX05016.1]
  MAFF730239_23590 [BGX06368.1]
  MAFF730239_10090 [BGX05018.1]
  MAFF730239_10210 [BGX05030.1]
  MAFF730239_12750 (ExoA) [BGX05284.1]
  MAFF730239_23310 [BGX06340.1]
  MAFF730239_21150 [BGX06124.1]
GT2+GT2
  MAFF730239_08160 [BGX04825.1]
GT4
  MAFF730239_07020 [BGX04711.1]
  MAFF730239_07010 [BGX04710.1]
  MAFF730239_30000 [BGX07009.1]
  MAFF730239_04630 [BGX04472.1]
  MAFF730239_08080 [BGX04817.1]
  MAFF730239_16300 [BGX05639.1]
  MAFF730239_09970 [BGX05006.1]
  MAFF730239_17480 (GlgA) [BGX05757.1]
  MAFF730239_08100 [BGX04819.1]
  MAFF730239_02020 [BGX04211.1]
  MAFF730239_17420 [BGX05751.1]
  MAFF730239_09640 [BGX04973.1]
  MAFF730239_16260 [BGX05635.1]
  MAFF730239_27240 [BGX06733.1]
GT9
  MAFF730239_27220 [BGX06731.1]
  MAFF730239_27130 [BGX06722.1]
  MAFF730239_27350 [BGX06744.1]
GT20
  MAFF730239_10790 [BGX05088.1]
GT28
  MAFF730239_18910 (MurG) [BGX05900.1]
GT35
  MAFF730239_14150 [BGX05424.1]
GT39
  MAFF730239_24280 [BGX06437.1]
GT51
  MAFF730239_09070 [BGX04916.1]
  MAFF730239_09030 [BGX04912.1]
GT83
  MAFF730239_23900 [BGX06399.1]
GT94
  MAFF730239_08170 [BGX04826.1]
GT119
  MAFF730239_18920 [BGX05901.1]
  MAFF730239_00190 [BGX04028.1]
GTnc
  MAFF730239_16330 (WcaC) [BGX05642.1]
  MAFF730239_27230 [BGX06732.1]
  MAFF730239_07340 [BGX04743.1]
  MAFF730239_05060 [BGX04515.1]
PL3
  MAFF730239_31180 (fragment) [BGX07127.1]
  MAFF730239_31380 [BGX07147.1]
  MAFF730239_31190 (fragment) [BGX07128.1]
PLnc
  MAFF730239_08050 [BGX04814.1]
  MAFF730239_08060 [BGX04815.1]
CE7
  MAFF730239_01780 [BGX04187.1]
CE14
  MAFF730239_22160 [BGX06225.1]
  MAFF730239_22820 (McA) [BGX06291.1]
AA3
  MAFF730239_19850 [BGX05994.1]
CBM22+GH10
  MAFF730239_17040 [BGX05713.1]
CBM48+GH13
  MAFF730239_14170 (Glgx_2) [BGX05426.1]
  MAFF730239_14130 (GlgB) [BGX05422.1]
  MAFF730239_14490 (Glgx_3) [BGX05458.1]
  MAFF730239_07500 (Glgx_1) [BGX04759.1]
  MAFF730239_14470 (TreZ) [BGX05456.1]
CBM50
  MAFF730239_03940 [BGX04403.1]
CBM50+CBM50+CBM50+GH184
  MAFF730239_19040 [BGX05913.1]
CBM63
  MAFF730239_15070 [BGX05516.1]